# Porphyrin metabolism - Candidatus Bipolaricaulis anaerobius
KEGG pathway bana00860
Organism: Candidatus Bipolaricaulis anaerobius (Prokaryotes > Bacteria > Bacteria incertae sedis > Bipolaricaulis)
Projected from a reference pathway through KEGG orthologs, so not all of it need apply to this organism.
Class: Metabolism > Metabolism of cofactors and vitamins

Reactions
- L-Glutamate => L-Glutamyl-tRNA(Glu). tRNA(Glu) + L-Glutamate + ATP <=> L-Glutamyl-tRNA(Glu) + Diphosphate + AMP (R05578, EC 6.1.1.17). Catalysed by glutamyl-tRNA synthetase: gltX (BARAN1_0894).
- Fe2+ => Fe3+. Oxygen + 4 Fe2+ + 4 H+ <=> 4 Fe3+ + 2 H2O (R00078, EC 1.16.3.1). Catalysed by bacterioferritin: bfr (BARAN1_0520), BARAN1_1224.
